# Steroid biosynthesis - Mycobacterium adipatum
KEGG pathway madi00100
Organism: Mycobacterium adipatum (Prokaryotes > Bacteria > Actinomycetota > Mycobacterium)
The steps and any description are KEGG's general ones. This genome's genes are matched to them by orthology.
Only part of this genome's gene assignments is listed here.
Class: Metabolism > Lipid metabolism

[Reactions]
  Obtusifoliol => 4alpha-Methyl-5alpha-ergosta-8,14,24(28)-trien-3beta-ol. Obtusifoliol + 3 [Reduced NADPH---hemoprotein reductase] + 3 Oxygen <=> 4alpha-Methyl-5alpha-ergosta-8,14,24(28)-trien-3beta-ol + Formate + 3 [Oxidized NADPH---hemoprotein reductase] + 4 H2O (R05731, EC 1.14.14.154). Catalysed by sterol 14alpha-demethylase: A7U43_07365.
  Lanosterol => 4,4-Dimethyl-5alpha-cholesta-8,14,24-trien-3beta-ol. Lanosterol + 3 [Reduced NADPH---hemoprotein reductase] + 3 Oxygen <=> 4,4-Dimethyl-5alpha-cholesta-8,14,24-trien-3beta-ol + Formate + 3 [Oxidized NADPH---hemoprotein reductase] + 4 H2O (R05640, EC 1.14.14.154). Catalysed by sterol 14alpha-demethylase: A7U43_07365.
  Lanosterol => 4,4-Dimethyl-5alpha-cholesta-8,14,24-trien-3beta-ol. Lanosterol + 6 Reduced ferredoxin + 6 H+ + 3 Oxygen <=> 4,4-Dimethyl-5alpha-cholesta-8,14,24-trien-3beta-ol + Formate + 6 Oxidized ferredoxin + 4 H2O (R12323, EC 1.14.15.36). Catalysed by sterol 14alpha-demethylase: A7U43_07365.
